Enterobactin biosynthesis in Escherichia coli CFT073

Class: Siderophore biosynthesis. Proteins placed by automatic annotation (unreviewed entries).

Member. Genes: entD (c0668, A0A0H2V5Q4)
  apo-[aryl-carrier protein] + CoA = holo-[aryl-carrier protein] + adenosine 3',5'-bisphosphate + H(+) [RHEA:48404]
  apo-[peptidyl-carrier protein] + CoA = holo-[peptidyl-carrier protein] + adenosine 3',5'-bisphosphate + H(+) [RHEA:46228]
